Organism: Pelolinea submarina MO-CFX1, genome GCF_003966975.1 (Chloroflexota); 9 of 11 orthologous groups of one pathway present.

- Cdd, Cytidine deaminase (COG0295; EC 3.5.4.5): Pelsub_RS02935 (WP_116226235.1, 134 aa), Pelsub_RS03435 (WP_116225923.1, 138 aa)
  (1) cytidine + H2O + H(+) = uridine + NH4(+). (2) 2'-deoxycytidine + H2O + H(+) = 2'-deoxyuridine + NH4(+)
- SsnA, Cytosine deaminase (COG0402; EC 3.5.4.1): Pelsub_RS04135 (WP_158674972.1, 446 aa), Pelsub_RS08550 (WP_116224148.1, 442 aa), Pelsub_RS09150 (WP_116224036.1, 448 aa), Pelsub_RS10245 (WP_116223834.1, 658 aa), Pelsub_RS11150 (WP_198418348.1, 454 aa), Pelsub_RS11340 (WP_116223626.1, 462 aa), Pelsub_RS14285 (WP_116225715.1, 441 aa), Pelsub_RS14835 (WP_116226066.1, 442 aa)
  cytosine + H2O + H(+) = uracil + NH4(+)
- Upp, Uracil phosphoribosyltransferase (COG0035; EC 2.4.2.9): Pelsub_RS12390 (WP_116224972.1, 208 aa)
  UMP + diphosphate = 5-phospho-alpha-D-ribose 1-diphosphate + uracil
- Udk, Uridine kinase (COG0572; EC 2.7.1.48): Pelsub_RS06345 (WP_116224567.1, 224 aa), Pelsub_RS08380 (WP_116224182.1, 575 aa), Pelsub_RS09740 (WP_116223928.1, 217 aa), Pelsub_RS12510 (WP_116223410.1, 211 aa), Pelsub_RS14090 (WP_116225678.1, 447 aa)
  (1) uridine + ATP = UMP + ADP + H(+). (2) cytidine + ATP = CMP + ADP + H(+)
- DeoA, Thymidine phosphorylase (COG0213; EC 2.4.2.4): Pelsub_RS07250 (WP_116224391.1, 434 aa)
  thymidine + phosphate = 2-deoxy-alpha-D-ribose 1-phosphate + thymine
- NrdA, Ribonucleotide reductase alpha subunit (COG0209; EC 1.17.4.1): Pelsub_RS06835 (WP_116224469.1, 881 aa)
  a 2'-deoxyribonucleoside 5'-diphosphate + [thioredoxin]-disulfide + H2O = a ribonucleoside 5'-diphosphate + [thioredoxin]-dithiol
- Tdk, Thymidine kinase (COG1435; EC 2.7.1.21): Pelsub_RS11230 (WP_116223646.1, 190 aa)
  thymidine + ATP = dTMP + ADP + H(+)
- Udp, Uridine phosphorylase (COG2820; EC 2.4.2.3): Pelsub_RS14275 (WP_116225713.1, 239 aa), Pelsub_RS14995 (WP_116226098.1, 263 aa)
  uridine + phosphate = alpha-D-ribose 1-phosphate + uracil
- URH1, Pyrimidine-specific ribonucleoside hydrolase (COG1957; EC 3.2.2.8): Pelsub_RS04645 (WP_116224889.1, 310 aa), Pelsub_RS05840 (WP_158674998.1, 322 aa), Pelsub_RS06015 (WP_116224629.1, 316 aa), Pelsub_RS06320 (WP_116224571.1, 317 aa), Pelsub_RS11890 (WP_116223525.1, 368 aa), Pelsub_RS13295 (WP_116225524.1, 310 aa), Pelsub_RS14215 (WP_116225701.1, 313 aa), Pelsub_RS14290 (WP_116225716.1, 307 aa), Pelsub_RS14830 (WP_116226065.1, 299 aa), Pelsub_RS14870 (WP_158675149.1, 314 aa), Pelsub_RS14875 (WP_116226074.1, 322 aa)
  a pyrimidine ribonucleoside + H2O = a pyrimidine nucleobase + D-ribose
Not found in this genome: PyrR (COG2065), NrdB (COG0208)

Pathway or system: Pyrimidine salvage.
